Pathway: Fructose and mannose metabolism - Corynebacterium provencense
KEGG pathway cpre00051
Organism: Corynebacterium provencense (Prokaryotes > Bacteria > Actinomycetota > Corynebacterium)
The steps and any description are KEGG's general ones. This genome's genes are matched to them by orthology.
Class: Metabolism > Carbohydrate metabolism

GDP-Man biosynthesis, Fru-6P => GDP-Man (module M01000, complete in this genome)
Step 1: D-Fructose 6-phosphate <=> D-Mannose 6-phosphate. D-Mannose 6-phosphate <=> D-Fructose 6-phosphate (R00772, EC 5.3.1.8). Catalysed by mannose-6-phosphate isomerase: manA (Csp1_07820).
Step 2: D-Mannose 6-phosphate <=> D-Mannose 1-phosphate (R01818, EC 5.4.2.8). Catalysed by phosphomannomutase: Csp1_07460, algC (Csp1_07810).
Step 3: D-Mannose 1-phosphate => GDP-mannose. GTP + D-Mannose 1-phosphate <=> Diphosphate + GDP-mannose (R00885, EC 2.7.7.13). Catalysed by mannose-1-phosphate guanylyltransferase: hddC (Csp1_07770).

Further reactions
* D-Fructose 6-phosphate => D-Fructose 1,6-bisphosphate. ATP + D-Fructose 6-phosphate <=> ADP + D-Fructose 1,6-bisphosphate (R00756, EC 2.7.1.11). Catalysed by 6-phosphofructokinase 2: lacC (Csp1_08320); ATP-dependent phosphofructokinase / diphosphate-dependent phosphofructokinase: pfkA (Csp1_10630).
* D-Fructose 1,6-bisphosphate => D-Fructose 6-phosphate. D-Fructose 1,6-bisphosphate + H2O <=> D-Fructose 6-phosphate + Orthophosphate (R00762, EC 3.1.3.11). Catalysed by fructose-1,6-bisphosphatase II: glpX (Csp1_09660).
* D-Fructose 6-phosphate <=> D-Fructose 1,6-bisphosphate. Diphosphate + D-Fructose 6-phosphate <=> Orthophosphate + D-Fructose 1,6-bisphosphate (R00764, EC 2.7.1.90). Catalysed by ATP-dependent phosphofructokinase / diphosphate-dependent phosphofructokinase: pfkA.
* D-Fructose 1,6-bisphosphate <=> D-Glyceraldehyde 3-phosphate. D-Fructose 1,6-bisphosphate <=> Glycerone phosphate + D-Glyceraldehyde 3-phosphate (R01068, EC 4.1.2.13). Catalysed by fructose-bisphosphate aldolase, class II: fba (Csp1_23480).
* D-Glyceraldehyde 3-phosphate <=> Glycerone phosphate (R01015, EC 5.3.1.1). Catalysed by triosephosphate isomerase (TIM): tpiA (Csp1_13760).
* D-Fructose 1-phosphate <=> Glycerone phosphate + D-Glyceraldehyde (R02568, EC 4.1.2.13). Catalysed by fructose-bisphosphate aldolase, class II: fba.
* D-Glyceraldehyde => D-Glyceraldehyde 3-phosphate. ATP + D-Glyceraldehyde <=> ADP + D-Glyceraldehyde 3-phosphate (R01059, EC 2.7.1.28). Catalysed by triose/dihydroxyacetone kinase / FAD-AMP lyase (cyclizing): dhaK (Csp1_09020).
* D-Fructose => D-Fructose 1-phosphate. Protein N(pi)-phospho-L-histidine + D-Fructose <=> Protein histidine + D-Fructose 1-phosphate (R03232, EC 2.7.1.202). Catalysed by fructose PTS system EIIBC or EIIC component: fruA (Csp1_08310).
* D-Allose 6-phosphate <=> D-Allulose 6-phosphate (R09030, EC 5.3.1.6). Catalysed by ribose 5-phosphate isomerase B: rpiB (Csp1_19260).
* Mannitol <=> D-Fructose. Mannitol + NAD+ <=> D-Fructose + NADH + H+ (R00868, EC 1.1.1.67). Catalysed by mannitol 2-dehydrogenase: mtlK (Csp1_11670).

Modules complete in this genome
* GDP-Man biosynthesis, Fru-6P => GDP-Man (M01000)
